Purine nucleoside salvage in Aureimonas pseudogalii

Class: Purine metabolism. Proteins placed by automatic annotation (unreviewed entries).

Other members. Genes: GGR04_002269 (A0A7W6EH96)
